Organism: Arabidopsis lyrata
Source: AlyrataCyc enzyme list, placed on PMN pathways by enzyme name (computationally predicted pathway/genome database)

Steps:
1. 2 H+ + urea + H2O => 2 ammonium + CO2 (EC 3.5.1.5)
   enzyme: urease, encoded by AL2G26220

Genes (1): AL2G26220

Pathway name: urea degradation II

Identifier: PWY-5704
Pathway class: Urea Degradation
Evidence in the reference record: computational

Summary (from the reference record of this pathway):
Many organisms possess enzymes for the transformation of urea into ammonia and CO2. and urea carboxylase, respectively. urease catalyzes the ATP independent cleavage of the amide bonds of urea, forming ammonia and CO2 in a single step. Ureases have been described in plants, fungi, and bacteria, and have been extensively characterized. This enzyme is nickel dependent, and a number of accessory proteins are necessary for formation of the active enzyme [PMID 12896998, 17205208]. The enzyme is particularly important for the human pathogen Helicobacter pylori, which uses ammonia production by urease for raising the pH in its microenvironment, as well as for controlling the pH homeostasis within the cell [PMID 17464061]. In that organism, urease accounts for 10–15% of the total protein content of the cell [PMID 9155571]. The other route of urea conversion, catalyzed by urea carboxylase, has been reported for yeast, algae [PMID 5679987, 4556303, 6753831] and some bacteria [PMID 15090492]. It is described in urea degradation I.
